Arginine biosynthesis in Fastidiosipila sanguinis CCUG 47711

Genome GCF_002998295.1 (Clostridia); 2 of 12 orthologous groups present.

- ArgA, N-acetylglutamate synthase (COG1246; EC 2.3.1.1): C5Q98_RS01150 (WP_106011912.1, 136 aa), C5Q98_RS01795 (WP_106012026.1, 202 aa)
- ArgE, Acetylornithine deacetylase (COG0624; EC 3.5.1.16): C5Q98_RS02130 (WP_106012088.1, 452 aa), C5Q98_RS05460 (WP_106012645.1, 389 aa)
Not found in this genome: ArgJ (COG1364), ArgB (COG0548), ArgC (COG0002), ArgD (COG0160), ArgD (COG4992), CarA (COG0505), CarB (COG0458), ArgF (COG0078), ArgG (COG0137), ArgH (COG0165)
